RNA biosynthesis > transcriptional regulation > transcription factor (FRS/FRF)
Tarenaya hassleriana, MapMan bin assignment (PLAZA 5.0)

Identifier: 15.5.44
Parent bin: RNA biosynthesis > transcriptional regulation

Genes assigned to this bin (22):
THA.LOC104799872, THA.LOC104803735, THA.LOC104808512, THA.LOC104818015, THA.LOC104826647, THA.LOC104825431, THA.LOC104816753, THA.LOC104822281, THA.LOC104815169, THA.LOC104811701, THA.LOC104802700, THA.LOC104823472, THA.LOC104819036, THA.LOC104808511, THA.LOC104822861, THA.LOC104822319, THA.LOC104811148, THA.LOC104824716, THA.LOC104800493, THA.LOC104818821, THA.LOC104824729, THA.LOC104802738
